Organism: Calamus simplicifolius
Source: MapMan bin assignment (PLAZA 5.0)

Genes assigned to this bin (1):
- CALSI_Maker00018942

MapMan bin: Carbohydrate metabolism > nucleotide sugar biosynthesis > GDP-L-fucose biosynthesis > salvage biosynthesis > bifunctional L-fucokinase and GDP-L-fucose pyrophosphorylase
Identifier: 3.13.2.2.1
Parent bin: Carbohydrate metabolism > nucleotide sugar biosynthesis > GDP-L-fucose biosynthesis > salvage biosynthesis
